EMBL GEMs Shimwellia blattae DSM 4481 NBRC 105725: Citric Acid Cycle
Organism: Shimwellia blattae DSM 4481 NBRC 105725
16 reactions and 26 genes.
The model file names no subsystems; reactions are grouped by the subsystem or pathway that their identifiers have in BiGG, VMH, KEGG or MetaCyc, so a group may be only a fragment of its pathway.

1. Fumarate reductase, EC 1.3.99.1
   2-Demethylmenaquinol 8 + Fumarate => 2-Demethylmenaquinone 8 + Succinate  (cytosol)
   Genes: WP_002441578.1 and WP_002441580.1 and WP_002441582.1 and WP_002441584.1

2. Succinyl-CoA synthetase (ADP-forming), EC 6.2.1.5
   ATP + Coenzyme A + Succinate <=> ADP + Phosphate + Succinyl-CoA  (cytosol)
   Genes: WP_002439312.1 and WP_002439313.1

3. Fumarase, EC 4.2.1.2
   Fumarate + H2O <=> L-Malate  (cytosol)
   Genes: WP_002440434.1 or WP_002440438.1

4. Malate dehydrogenase, EC 1.1.1.37
   L-Malate + Nicotinamide adenine dinucleotide <=> H+ + Nicotinamide adenine dinucleotide - reduced + Oxaloacetate  (cytosol)
   Genes: WP_002442084.1 or WP_002442766.1

5. Citrate synthase, EC 2.3.3.3
   Acetyl-CoA + H2O + Oxaloacetate => Citrate + Coenzyme A + H+  (cytosol)
   Genes: WP_002439303.1

6. Aconitase, EC 4.2.1.3
   Citrate <=> Isocitrate  (cytosol)
   Genes: WP_002443104.1 or WP_071840838.1

7. Aconitase (half-reaction B, Isocitrate hydro-lyase), EC 4.2.1.3
   Cis-Aconitate + H2O <=> Isocitrate  (cytosol)
   Genes: WP_002443104.1 or WP_071840838.1

8. Isocitrate dehydrogenase (NADP), EC 1.1.1.42
   Isocitrate + Nicotinamide adenine dinucleotide phosphate <=> 2-Oxoglutarate + CO2 + Nicotinamide adenine dinucleotide phosphate - reduced  (cytosol)
   Genes: WP_002440291.1

9. 2-Oxogluterate dehydrogenase, EC 2.3.1.61
   2-Oxoglutarate + Coenzyme A + Nicotinamide adenine dinucleotide => CO2 + Nicotinamide adenine dinucleotide - reduced + Succinyl-CoA  (cytosol)
   Genes: WP_002439310.1 and WP_002439311.1 and WP_002464015.1

10. Ferredoxin oxidoreductase
   2-Oxoglutarate + Coenzyme A + Ferredoxin (oxidized form 4:2) => CO2 + H+ + Succinyl-CoA + Ferredoxin (reduced form 4:2)  (cytosol)

11. Aconitase (half-reaction A, Citrate hydro-lyase), EC 4.2.1.3
   Citrate <=> Cis-Aconitate + H2O  (cytosol)
   Genes: WP_002443104.1 or WP_071840838.1

12. Citrate lyase, EC 4.1.3.6
   Citrate => Acetate + Oxaloacetate  (cytosol)
   Genes: WP_002444900.1 and WP_002444902.1 and WP_002444904.1 and WP_002444905.1

13. Malate dehydrogenase (ubiquinone 8 as acceptor)
   L-Malate + Ubiquinone-8 => Oxaloacetate + Ubiquinol-8  (cytosol)
   Genes: WP_002443436.1

14. Malate dehydrogenase (menaquinone 8 as acceptor)
   L-Malate + Menaquinone 8 => Menaquinol 8 + Oxaloacetate  (cytosol)
   Genes: WP_002443436.1

15. Fumarate reductase
   Fumarate + Menaquinol 8 => Menaquinone 8 + Succinate  (cytosol)
   Genes: WP_002441578.1 and WP_002441580.1 and WP_002441582.1 and WP_002441584.1

16. Succinate dehydrogenase, EC 1.3.5.1
   Flavin adenine dinucleotide reduced + Fumarate => Flavin adenine dinucleotide oxidized + Succinate  (cytosol)
   Genes: WP_002439304.1 and WP_002439306.1 and WP_002439308.1 and WP_002439309.1

Genes: WP_002443104.1, WP_071840838.1, WP_002439310.1, WP_002439311.1, WP_002464015.1, WP_002444900.1, WP_002444902.1, WP_002444904.1, WP_002444905.1, WP_002439303.1, WP_002441578.1, WP_002441580.1, WP_002441582.1, WP_002441584.1, WP_002440434.1, WP_002440438.1, WP_002440291.1, WP_002442084.1, WP_002442766.1, WP_002443436.1, WP_002439304.1, WP_002439306.1, WP_002439308.1, WP_002439309.1, WP_002439312.1, WP_002439313.1